Organism: Morganella morganii subsp. morganii KT
Category: Metabolite Pathway / Metabolic
Propagated by homology from SMP0000819

Description:
The fatty acid elongation pathway shows an elongation cycle of an acyl-ACP chain by adding two carbons. Acetoacetyl-acp is produced from interaction of 3-oxoacyl-acp synthase 3 with malonyl-acp and Acetyl-CoA, and then Acetoacetyl-acp produce a 3-oxoacyl acp spontaneously. 3-oxoacyl acp will undergo the cycles of the elongation. The first step is converting the oxoacyl acp into a (3R) 3-hydroxyacyl(acp) through a 3-oxoacyl[acp] reductase.This second step converts the hydroxyacyl into a trans 2 enoyl acp through a protein complex conformed of a hydroxomyristoyl dehydratase and a hydroxydecanoyl dehydratase. The third step can be reached through two different reactions with a enoyl-acp reductase, involving NADPH or NADH. This leads to the production of a 2,3,4-saturated fatty acyl acp. For the final step the 2,3,4 fatty acyl acp is turned into a oxoacyl acp through a 3-oxoacyl acp synthase protein complex. The products of multiple of the elongation cycle are phospholipids, lipoproteins (saturated fatty acids), lauric and other fatty acid-containing compounds.

Proteins:
Acetyl-coenzyme A carboxylase carboxyl transferase subunit beta; Biotin carboxyl carrier protein of acetyl-CoA carboxylase; Malonyl CoA-acyl carrier protein transacylase; 3-oxoacyl-[acyl-carrier-protein] reductase; 3-hydroxydecanoyl-[acyl-carrier-protein] dehydratase; 3-hydroxyacyl-[acyl-carrier-protein] dehydratase FabZ; Enoyl-[acyl-carrier-protein] reductase [NADH]; Pyruvate dehydrogenase; 3-oxoacyl-[acyl-carrier-protein] synthase 2; 3-oxoacyl-[acyl-carrier-protein] synthase 1

Genes in the diagram:
MU9_520, accD, carB, MU9_3379, MU9_2729, fabH, MU9_2728, fabA, fabZ, MU9_2379

Compounds and other labels in the diagram:
(3R)-3-Hydroxyacyl-[acyl-carrier protein] ; 2,3,4-saturated fatty acyl-[acp] ; 3-Oxoacyl-[acyl-carrier protein]; acetoacetyl-[acp]; Acetyl-CoA; Adenosine diphosphate; Adenosine triphosphate; a holo-[acyl-carrier protein]; a malonyl-[acp]; Carbon dioxide; Coenzyme A; Fatty acid; Hydrogen carbonate; Hydrogen Ion; Malonyl-CoA; NAD; NADH; NADP; NADPH; Phosphate; trans-2-enoyl-[acyl-carrier protein]; Water

Reactions among these elements:
1. 3-Oxoacyl-[acyl-carrier protein] + Hydrogen Ion + NADPH => NADP + (3R)-3-Hydroxyacyl-[acyl-carrier protein] ; catalyst: 3-oxoacyl-[acyl-carrier-protein] reductase
2. 3-Oxoacyl-[acyl-carrier protein] + NADPH + Hydrogen Ion => (3R)-3-Hydroxyacyl-[acyl-carrier protein]  + NADPH; catalyst: 3-oxoacyl-[acyl-carrier-protein] reductase

Pathway: Fatty Acid Elongation (Saturated) (SMP0390035)